One subsystem of EMBL GEMs Mycobacterium marinum E11, a genome-scale metabolic model of Mycobacterium marinum E11: 30 reactions and 21 genes.
The model file names no subsystems; reactions are grouped by the subsystem or pathway that their identifiers have in BiGG, VMH, KEGG or MetaCyc, so a group may be only a fragment of its pathway.

1. Chloride transport out via proton antiport (2:1) (periplasm)
   H+ [cytosol] + 2 Chloride [periplasm] -> 2 Chloride [cytosol] + H+ [periplasm]
   Genes: WP_038578545.1

2. Cobalt (Co+2) ABC transporter (periplasm)
   ATP [cytosol] + Co2+ [cytosol] + H2O [cytosol] -> ADP [cytosol] + H+ [cytosol] + Phosphate [cytosol] + Co2+ [periplasm]
   Genes: MMARE11_RS10845 [WP_020728607_1] or MMARE11_RS16885 [WP_036456315_1]

3. Cuprous Oxidase (Cu+1), EC 1.16.3
   4 Cu+ + 4 H+ + O2 -> 4 Cu2+ + 2 H2O  (periplasm)
   Genes: WP_020728103.1

4. Copper (Cu+2) ABC transporter (periplasm), EC 3.6.3.4
   ATP [cytosol] + Cu2+ [cytosol] + H2O [cytosol] -> ADP [cytosol] + H+ [cytosol] + Phosphate [cytosol] + Cu2+ [periplasm]
   Genes: MMARE11_RS16885 [WP_036456315_1]

5. Glycosyl transferase
   Enterochelin + UDPglucose -> H+ + UDP + Enterobactin monoglycosylated  (cytosol)

6. Glycosyl transferase
   UDPglucose + Enterobactin monoglycosylated -> H+ + UDP + Salmochelin-S4  (cytosol)

7. FMNH2-dependent monooxygenase, EC 1.14.14.5
   Reduced FMN + Isethionic acid + O2 -> FMN + Glycolaldehyde + H+ + H2O + Sulfite  (cytosol)
   Genes: MMARE11_RS19905 [WP_038580431_1]

8. FMNH2-dependent monooxygenase (methanesulfonate), EC 1.14.14.5
   Reduced FMN + Methanesulfonate + O2 -> Formaldehyde + FMN + H+ + H2O + Sulfite  (cytosol)
   Genes: MMARE11_RS19905 [WP_038580431_1]

9. FMNH2-dependent monooxygenase (ethanesulfonate)
   Ethanesulfonate + Reduced FMN + O2 -> Acetaldehyde + FMN + H+ + H2O + Sulfite  (cytosol)
   Genes: MMARE11_RS19905 [WP_038580431_1]

10. FMNH2-dependent monooxygenase (butanesulfonate), EC 1.14.14.5
   Butanesulfonate + Reduced FMN + O2 -> Butanal + FMN + H+ + H2O + Sulfite  (cytosol)
   Genes: MMARE11_RS19905 [WP_038580431_1]

11. FMNH2-dependent monooxygenase (sulfoacetate)
   Reduced FMN + O2 + Sulfoacetate -> FMN + Glyoxylate + H+ + H2O + Sulfite  (cytosol)
   Genes: MMARE11_RS19905 [WP_038580431_1]

12. Iron (II) transport via ABC system (periplasm)
   ATP [cytosol] + H2O [cytosol] + Fe2+ [periplasm] -> ADP [cytosol] + Fe2+ [cytosol] + H+ [cytosol] + Phosphate [cytosol]
   Genes: MMARE11_RS01045 [WP_012392221_1] or obgE [WP_020725983_1]

13. Iron (II) transport in via proton symport (periplasm)
   Fe2+ [periplasm] + H+ [periplasm] -> Fe2+ [cytosol] + H+ [cytosol]
   Genes: MMARE11_RS21790 [WP_012396132_1]

14. Enterochelin transport (secretion periplasm)
   Enterochelin [periplasm] + H+ [periplasm] -> H+ [cytosol] + Enterochelin [extracellular space]
   Genes: pstS [WP_038581400_1]

15. Ferroxidase, EC 1.16.3.1
   4 Fe2+ + 4 H+ + O2 -> 4 Fe3+ + 2 H2O  (periplasm)
   Genes: WP_020728103.1

16. Magnesium (Mg+2) ABC transporter (ubtake, periplasm), EC 3.6.3.2
   ATP [cytosol] + H2O [cytosol] + Magnesium [periplasm] -> ADP [cytosol] + H+ [cytosol] + Magnesium [cytosol] + Phosphate [cytosol]
   Genes: MMARE11_RS12855 [WP_012394401_1]

17. Molybdate transport via ABC system (periplasm), EC 3.6.3.29
   ATP [cytosol] + H2O [cytosol] + Molybdate [periplasm] -> ADP [cytosol] + H+ [cytosol] + Molybdate [cytosol] + Phosphate [cytosol]
   Genes: WP_020728979.1 and MMARE11_RS13095 [WP_036455911_1]

18. Sodium proton antiporter (H:NA is 1.5) (periplasm)
   2 Sodium [cytosol] + 3 H+ [periplasm] -> 3 H+ [cytosol] + 2 Sodium [periplasm]
   Genes: MMARE11_RS09590 [WP_020728420_1]

19. Sodium transport out via proton antiport (cytoplasm to periplasm)
   Sodium [cytosol] + H+ [periplasm] -> H+ [cytosol] + Sodium [periplasm]
   Genes: MMARE11_RS17490 [WP_020730361_1]

20. Ammonia reversible transport (periplasm)
   Ammonium [periplasm] <-> Ammonium [cytosol]
   Genes: none (spontaneous)

21. Nickle (Ni+2) ABC transporter (periplasm), EC 3.6.3.24
   ATP [cytosol] + H2O [cytosol] + Nickel [cytosol] -> ADP [cytosol] + H+ [cytosol] + Phosphate [cytosol] + Nickel [periplasm]
   Genes: MMARE11_RS16885 [WP_036456315_1]

22. O2 transport via diffusion (periplasm)
   O2 [periplasm] <-> O2 [cytosol]
   Genes: none (spontaneous)

23. Phosphate transport via ABC system (uptake, periplasm), EC 3.6.3.27
   ATP [cytosol] + H2O [cytosol] + Phosphate [periplasm] -> ADP [cytosol] + H+ [cytosol] + 2 Phosphate [cytosol]
   Genes: pstA [WP_012396126_1] and pstC [WP_012396127_1] and MMARE11_RS23720 [WP_020730685_1] and pstS [WP_036456717_1]

24. Salmochelin S4 transport secretion periplasm
   H+ [periplasm] + Salmochelin-S4 [periplasm] -> H+ [cytosol] + Salmochelin-S4 [extracellular space]

25. Sulfate transport in via proton symport (periplasm to cytoplasm)
   H+ [periplasm] + Sulfate [periplasm] -> H+ [cytosol] + Sulfate [cytosol]

26. Zinc (Zn+2) ABC transporter, efflux (periplasm), EC 3.6.3.5
   ATP [cytosol] + H2O [cytosol] + Zinc [cytosol] -> ADP [cytosol] + H+ [cytosol] + Phosphate [cytosol] + Zinc [periplasm]
   Genes: MMARE11_RS16885 [WP_036456315_1]

27. Cadmium (Cd+2) ABC transporter (periplasm), EC 3.6.3.46
   ATP [cytosol] + Cadmium [cytosol] + H2O [cytosol] -> ADP [cytosol] + H+ [cytosol] + Phosphate [cytosol] + Cadmium [periplasm]
   Genes: MMARE11_RS16885 [WP_036456315_1]

28. Cadmium (+2) transport in via permease (no H+)
   Cadmium [periplasm] -> Cadmium [cytosol]

29. Potassium transport in via proton symport (periplasm)
   H+ [periplasm] + Potassium [periplasm] -> H+ [cytosol] + Potassium [cytosol]
   Genes: MMARE11_RS09560 [WP_011741123_1] or MMARE11_RS19530 [WP_020730016_1]

30. Potassium transport out via proton antiport (periplasm)
   Potassium [cytosol] + H+ [periplasm] -> H+ [cytosol] + Potassium [periplasm]
   Genes: MMARE11_RS06285 [WP_012393175_1] or MMARE11_RS06545 [WP_036457398_1]

Subsystem: Inorganic Ion Transport and Metabolism